Organism: Pisum sativum
Source: MapMan bin assignment (PLAZA 5.0)

Genes assigned to this bin (2):
- Psat1g176280
- Psat4g003240

MapMan bin: Lipid metabolism > lipid degradation > sphingolipid degradation > ceramidase activities > alkaline ceramidase (ACER)
Identifier: 5.7.5.2.2
Parent bin: Lipid metabolism > lipid degradation > sphingolipid degradation > ceramidase activities
